Pathway: Sulfur relay system - Halobacterium noricense
KEGG pathway hno04122
Organism: Halobacterium noricense (Prokaryotes > Archaea > Methanobacteriota > Halobacterium)
Genes are placed on KEGG's reference pathway by orthology. The organism may not use every step.
Class: Genetic Information Processing > Folding, sorting and degradation

## Interactions and regulation (reference wiring, genes placed by orthology)
- Key: -> activation, -| inhibition, => induced expression, =| repressed expression, --- binding, -+- dissociation, ..> indirect effect, -/- lost interaction, ... state change.
- LT974_10475 [moaD]/LT974_12700 [moaD] -> LT974_13405 [MOCS2B]

## Genes
- LT974_15280: sulfurtransferase [K01011; EC 2.8.1.1, 2.8.1.2]
- LT974_15285: sulfurtransferase [K01011; EC 2.8.1.1, 2.8.1.2]
- LT974_03565: sulfurtransferase TusA family protein [K04085; EC 2.8.1.-]
- LT974_14635: sulfurtransferase TusA family protein [K04085; EC 2.8.1.-]
- LT974_16705: sulfurtransferase TusA family protein [K04085; EC 2.8.1.-]
- LT974_13405: molybdopterin synthase [K03635; EC 2.8.1.12]
- moaA (LT974_11020): GTP 3',8-cyclase MoaA [K03639; EC 4.1.99.22]
- LT974_10475: MoaD/ThiS family protein [K03636]
- LT974_12700: MoaD/ThiS family protein [K03636]
- moaC (LT974_09845): cyclic pyranopterin monophosphate synthase MoaC [K03637; EC 4.6.1.17]
- LT974_12585: MogA/MoaB family molybdenum cofactor biosynthesis protein [K03638; EC 2.7.7.75]
- LT974_09170: tRNA sulfurtransferase [K03151; EC 2.8.1.4]
- LT974_00245: small archaeal modifier protein 2 [K03154]
